Carbohydrate-active enzymes of one genome, by CAZy family (locus or protein name [GenBank protein]).
Glycoside Hydrolases (GH) in 8 proteins; GlycosylTransferases (GT) in 8 proteins; Carbohydrate Esterases (CE) in 1 proteins; Carbohydrate-Binding Modules (CBM) in 3 proteins

GH3
  ACTWKZ_00623 (BglX) [CAP3186444.1]
  ACTWKZ_00002 [CAP3152863.1]
GH23
  ACTWKZ_00257 (MltE) [CAP3165109.1]
GH63
  ACTWKZ_00374 (TreA) [CAP3172851.1]
GH77
  ACTWKZ_00161 [CAP3159771.1]
GHnc
  ACTWKZ_00715 (MltG) [CAP3191685.1]
  ACTWKZ_00527 [CAP3181557.1]
  ACTWKZ_00741 (RlpA) [CAP3193196.1]
GT2
  ACTWKZ_00571 (WcaA) [CAP3183538.1]
  ACTWKZ_00189 (LapB) [CAP3161477.1]
GT4
  ACTWKZ_00451 (RfaB) [CAP3177382.1]
GT28
  ACTWKZ_00773 (MurG) [CAP3195298.1]
GT51
  ACTWKZ_00738 (MrcA) [CAP3192919.1]
GT119
  ACTWKZ_00300 (FtsW) [CAP3168014.1]
  ACTWKZ_00725 (RodA) [CAP3192175.1]
GTnc
  ACTWKZ_00670 [CAP3188889.1]
CE9
  ACTWKZ_00146 (NagA) [CAP3158973.1]
CBM50
  ACTWKZ_00768 (NlpD) [CAP3194988.1]
CBM50+CBM50
  ACTWKZ_00260 (LysM) [CAP3165183.1]
CBM50+CBM50+CBM50+CBM50+CBM50
  ACTWKZ_00629 (LysM) [CAP3186812.1]

Name of this entry: Borreliella burgdorferi BL224.